Pyrimidine metabolism in Deinococcus soli Cha et al 2016 N5
Subsystem of EMBL GEMs Deinococcus soli Cha et al 2016 N5, a genome-scale metabolic model of Deinococcus soli Cha et al 2016 N5. It holds 4 reactions and 3 genes.
The model file names no subsystems; reactions are grouped by the subsystem or pathway that their identifiers have in BiGG, VMH, KEGG or MetaCyc, so a group may be only a fragment of its pathway.

1. DCMP deaminase, EC 3.5.4.12
   DCMP + H+ + H2O <=> DUMP + Ammonium  (cytosol)
   Genes: WP_046843734.1

2. Pyrimidine-nucleoside phosphorylase (cytosine), EC 2.4.2.2
   Cytosine + Alpha-D-Ribose 1-phosphate => Cytidine + Phosphate  (cytosol)
   Genes: WP_046843883.1

3. ITP:cytidine 5'-phosphotransferase, EC 2.7.1.48
   Cytidine + ITP => CMP + H+ + IDP  (cytosol)
   Genes: WP_046843761.1

4. Uridine kinase (ITP:Uridine), EC 2.7.1.48
   ITP + Uridine => H+ + IDP + UMP  (cytosol)
   Genes: WP_046843761.1

Genes: WP_046843734.1, WP_046843761.1, WP_046843883.1